Organism: Helianthus annuus
Source: MapMan bin assignment (PLAZA 5.0)

Component b (3):
HanXRQChr00c0055g0571421 HanXRQMTg0579511 HanXRQChr17g0558551

Component c1 (5):
HanXRQChr09g0255971, HanXRQChr15g0486881, HanXRQChr07g0198321, HanXRQChr14g0450921, HanXRQChr16g0500631

Peptidase component MPP heterodimer (7):
HanXRQChr06g0172091, HanXRQChr08g0211571, HanXRQChr08g0211591, HanXRQChr08g0211871, HanXRQChr10g0319011, HanXRQChr12g0355221, HanXRQChr12g0362991

Rieske iron-sulphur component UCR1 (3):
HanXRQChr06g0175151, HanXRQChr17g0540391, HanXRQChr17g0550911

Component QCR6 (2):
HanXRQChr11g0337581, HanXRQChr11g0337591

Component QCR7 (4):
HanXRQChr06g0179891, HanXRQChr03g0062131, HanXRQChr05g0142301, HanXRQChr06g0182081

Component QCR8 (2):
HanXRQChr05g0158631, HanXRQChr10g0292911

Component QCR9 (3):
HanXRQChr01g0024081, HanXRQChr02g0054771, HanXRQChr14g0451601

Component QCR10 (2):
HanXRQChr10g0312991, HanXRQChr02g0048061

MapMan bin: Cellular respiration > oxidative phosphorylation > cytochrome c reductase complex
Identifier: 2.4.3
Parent bin: Cellular respiration > oxidative phosphorylation
Child terms with annotated genes: Cellular respiration > oxidative phosphorylation > cytochrome c reductase complex > component cytochrome b (3); Cellular respiration > oxidative phosphorylation > cytochrome c reductase complex > component cytochrome c1 (5); Cellular respiration > oxidative phosphorylation > cytochrome c reductase complex > peptidase component MPP heterodimer (7); Cellular respiration > oxidative phosphorylation > cytochrome c reductase complex > Rieske iron-sulphur component UCR1 (3); Cellular respiration > oxidative phosphorylation > cytochrome c reductase complex > component QCR6 (2); Cellular respiration > oxidative phosphorylation > cytochrome c reductase complex > component QCR7 (4); Cellular respiration > oxidative phosphorylation > cytochrome c reductase complex > component QCR8 (2); Cellular respiration > oxidative phosphorylation > cytochrome c reductase complex > component QCR9 (3); Cellular respiration > oxidative phosphorylation > cytochrome c reductase complex > component QCR10 (2)
